Pathway: Tryptophan metabolism - Chryseobacterium fluminis
KEGG pathway cflu00380
Organism: Chryseobacterium fluminis (Prokaryotes > Bacteria > Bacteroidota > Chryseobacterium)
Genes are placed on KEGG's reference pathway by orthology. The organism may not use every step.
Class: Metabolism > Amino acid metabolism

Reactions:
* L-Tryptophan => Indole. L-Tryptophan + H2O <=> Indole + Pyruvate + Ammonia (R00673, EC 4.1.99.1). Catalysed by tryptophanase: ODZ84_13430.
* 3-Hydroxyanthranilate => Cinnavalininate. 2 3-Hydroxyanthranilate + 4 Oxygen <=> Cinnavalininate + 2 Superoxide + 2 Hydrogen peroxide + 2 H+ (R02670, EC 1.11.1.6). Catalysed by catalase: ODZ84_03435, ODZ84_06545, ODZ84_09400, ODZ84_12715.
* 2-Oxoadipate => Glutaryl-CoA. 2-Oxoadipate + CoA + NAD+ <=> Glutaryl-CoA + CO2 + NADH + H+ (R01933, EC 1.2.1.-). Catalysed by dihydrolipoyl dehydrogenase: lpdA (ODZ84_03480), lpdA (ODZ84_06800); 2-oxoglutarate dehydrogenase E2 component (dihydrolipoamide succinyltransferase): ODZ84_03105, odhB (ODZ84_03180).
* Glutaryl-CoA => Crotonoyl-CoA. Glutaryl-CoA + Electron-transferring flavoprotein <=> Crotonoyl-CoA + Reduced electron-transferring flavoprotein + CO2 (R02488, EC 1.3.8.6). Catalysed by glutaryl-CoA dehydrogenase: ODZ84_00900, ODZ84_12975.
* Acetoacetyl-CoA => Acetyl-CoA. 2 Acetyl-CoA <=> CoA + Acetoacetyl-CoA (R00238, EC 2.3.1.9). Catalysed by acetyl-CoA C-acetyltransferase: ODZ84_02920, ODZ84_15165.
